L-alanine degradation via transaminase pathway in Fonsecaea monophora

Class: Amino-acid degradation. Proteins placed by automatic annotation (unreviewed entries).

Other members. Genes: AYO21_02244 (A0A177FHD0)
